# Pyruvate metabolism - Modestobacter italicus
KEGG pathway mmar00620
Organism: Modestobacter italicus (Prokaryotes > Bacteria > Actinomycetota > Modestobacter)
Projected from a reference pathway through KEGG orthologs, so not all of it need apply to this organism.
Class: Metabolism > Carbohydrate metabolism

Pyruvate oxidation, pyruvate => acetyl-CoA (module M00307, complete in this genome)
Step 1: Pyruvate + Thiamin diphosphate => 2-(alpha-Hydroxyethyl)thiamine diphosphate. Pyruvate + Thiamin diphosphate <=> 2-(alpha-Hydroxyethyl)thiamine diphosphate + CO2 (R00014, EC 1.2.4.1). Catalysed by pyruvate dehydrogenase E1 component: aceE (MODMU_1853).
Step 2: 2-(alpha-Hydroxyethyl)thiamine diphosphate + Enzyme N6-(lipoyl)lysine <=> [Dihydrolipoyllysine-residue acetyltransferase] S-acetyldihydrolipoyllysine + Thiamin diphosphate (R03270, EC 1.2.4.1). Catalysed by pyruvate dehydrogenase E1 component: aceE.
Step 3: [Dihydrolipoyllysine-residue acetyltransferase] S-acetyldihydrolipoyllysine <=> Acetyl-CoA + Enzyme N6-(dihydrolipoyl)lysine. Acetyl-CoA + Enzyme N6-(dihydrolipoyl)lysine <=> CoA + [Dihydrolipoyllysine-residue acetyltransferase] S-acetyldihydrolipoyllysine (R02569, EC 2.3.1.12). Catalysed by pyruvate dehydrogenase E2 component (dihydrolipoyllysine-residue acetyltransferase): sucB (MODMU_3550).
- Alternative to steps 1-3: Pyruvate => Acetyl-CoA. Pyruvate + CoA + NAD+ <=> Acetyl-CoA + CO2 + NADH + H+ (R00209, EC 1.2.1.104). Catalysed by pyruvate dehydrogenase E1 component: aceE; dihydrolipoyl dehydrogenase: MODMU_1659, bfmBC (MODMU_3549); pyruvate dehydrogenase E2 component (dihydrolipoyllysine-residue acetyltransferase): sucB. Alternatively: 2 Reduced ferredoxin + Acetyl-CoA + CO2 + 2 H+ <=> 2 Oxidized ferredoxin + Pyruvate + CoA (R01196, EC 1.2.7.11). Catalysed by 2-oxoglutarate/2-oxoacid ferredoxin oxidoreductase subunit alpha: korA (MODMU_4952); 2-oxoglutarate/2-oxoacid ferredoxin oxidoreductase subunit beta: korB (MODMU_4953).
Step 4: Enzyme N6-(dihydrolipoyl)lysine <=> Enzyme N6-(lipoyl)lysine. Enzyme N6-(dihydrolipoyl)lysine + NAD+ <=> Enzyme N6-(lipoyl)lysine + NADH + H+ (R07618, EC 1.8.1.4). Catalysed by dihydrolipoyl dehydrogenase: MODMU_1659, bfmBC.

CAM (Crassulacean acid metabolism), dark (module M00168, complete in this genome)
Step 1: Phosphoenolpyruvate + CO2 => Oxaloacetate. Orthophosphate + Oxaloacetate <=> H2O + Phosphoenolpyruvate + CO2 (R00345, EC 4.1.1.31). Catalysed by phosphoenolpyruvate carboxylase: ppc (MODMU_0888).
Step 2: Oxaloacetate <=> (S)-Malate. (S)-Malate + NAD+ <=> Oxaloacetate + NADH + H+ (R00342, EC 1.1.1.37). Catalysed by malate dehydrogenase: mdh (MODMU_4825).

Further reactions
- Pyruvate <=> Phosphoenolpyruvate. ATP + Pyruvate + H2O <=> AMP + Phosphoenolpyruvate + Orthophosphate (R00199, EC 2.7.9.2). Catalysed by pyruvate, water dikinase: ppsA (MODMU_2350), pps (MODMU_2676).
- Phosphoenolpyruvate => Pyruvate. ATP + Pyruvate <=> ADP + Phosphoenolpyruvate (R00200, EC 2.7.1.40). Catalysed by pyruvate kinase: pyk (MODMU_3401).
- Acetyl phosphate => Acetate. Acetyl phosphate + H2O <=> Acetate + Orthophosphate (R00317, EC 3.6.1.7). Catalysed by acylphosphatase: MODMU_4436.
- Acetate <=> Acetyl adenylate. ATP + Acetate <=> Diphosphate + Acetyl adenylate (R00316, EC 6.2.1.1). Catalysed by acetyl-CoA synthetase: acsA (MODMU_0609), MODMU_2702.
- Acetyl adenylate <=> Acetyl-CoA. Acetyl adenylate + CoA <=> AMP + Acetyl-CoA (R00236, EC 6.2.1.1). Catalysed by acetyl-CoA synthetase: acsA, MODMU_2702.
- Acetyl-CoA => Acetoacetyl-CoA. 2 Acetyl-CoA <=> CoA + Acetoacetyl-CoA (R00238, EC 2.3.1.9). Catalysed by acetyl-CoA C-acetyltransferase: fadI (MODMU_0323), fadA (MODMU_0982), phbA (MODMU_4009), MODMU_4520.
- Acetyl-CoA => (S)-Malate. (S)-Malate + CoA <=> Acetyl-CoA + H2O + Glyoxylate (R00472, EC 2.3.3.9). Catalysed by malate synthase: aceB (MODMU_2864), aceB (MODMU_5170).
- (S)-Malate <=> Pyruvate. (S)-Malate + NAD+ <=> Pyruvate + CO2 + NADH + H+ (R00214, EC 1.1.1.38). Catalysed by malate dehydrogenase (oxaloacetate-decarboxylating): MODMU_0218.
- Pyruvate => Oxaloacetate. ATP + Pyruvate + HCO3- <=> ADP + Orthophosphate + Oxaloacetate (R00344, EC 6.4.1.1). Catalysed by pyruvate carboxylase: MODMU_3077, pyc (MODMU_5300).
- Pyruvate => Acetate. Pyruvate + Ubiquinone + H2O <=> Acetate + Ubiquinol + CO2 (R03145, EC 1.2.5.1). Catalysed by pyruvate dehydrogenase (quinone): poxB (MODMU_2110).
- Acetyl-CoA => Malonyl-CoA. ATP + Acetyl-CoA + HCO3- <=> ADP + Orthophosphate + Malonyl-CoA (R00742, EC 6.4.1.2). Catalysed by acetyl-CoA carboxylase, biotin carboxylase subunit: accC (MODMU_0143); acetyl-CoA carboxylase biotin carboxyl carrier protein: accB (MODMU_0144), MODMU_4584; acetyl-CoA/propionyl-CoA/long-chain acyl-CoA carboxylase, biotin carboxylase, biotin carboxyl carrier protein: bccA (MODMU_4770); acetyl-CoA/propionyl-CoA carboxylase carboxyl transferase subunit: pccB (MODMU_1841).
- Acetyl-CoA => alpha-Isopropylmalate. alpha-Isopropylmalate + CoA <=> Acetyl-CoA + 3-Methyl-2-oxobutanoic acid + H2O (R01213, EC 2.3.3.13). Catalysed by 2-isopropylmalate synthase: leuA (MODMU_0583), leuA (MODMU_4472).
- Phosphoenolpyruvate => Pyruvate. Nucleoside triphosphate + Pyruvate <=> NDP + Phosphoenolpyruvate (R02320, EC 2.7.1.40). Catalysed by pyruvate kinase: pyk.
- Oxaloacetate <=> Phosphoenolpyruvate. GTP + Oxaloacetate <=> GDP + Phosphoenolpyruvate + CO2 (R00431, EC 4.1.1.32). Catalysed by phosphoenolpyruvate carboxykinase (GTP): pckG (MODMU_2911), pckG (MODMU_5267).
- Oxaloacetate <=> Phosphoenolpyruvate. ITP + Oxaloacetate <=> IDP + Phosphoenolpyruvate + CO2 (R00726, EC 4.1.1.32). Catalysed by phosphoenolpyruvate carboxykinase (GTP): pckG.
- (S)-Malate <=> Fumarate. (S)-Malate <=> Fumarate + H2O (R01082, EC 4.2.1.2). Catalysed by fumarate hydratase, class II: fumC (MODMU_1052).
- (S)-Malate <=> Oxaloacetate. (S)-Malate + FAD <=> Oxaloacetate + FADH2 (R01257, EC 1.1.5.4). Catalysed by malate dehydrogenase (quinone): mqo (MODMU_3441).
- (S)-Lactate => Pyruvate. (S)-Lactate + 2 Ferricytochrome c <=> Pyruvate + 2 Ferrocytochrome c + 2 H+ (R00196, EC 1.1.2.3). Catalysed by L-lactate dehydrogenase (cytochrome): lldD (MODMU_3650).
- (S)-Lactate => Acetate. (S)-Lactate + Oxygen <=> Acetate + CO2 + H2O (R00319, EC 1.13.12.4). Catalysed by lactate 2-monooxygenase: lldD (MODMU_0520).
- (S)-Lactate <=> (R)-Lactate (R01450, EC 5.1.2.1). Catalysed by lactate racemase: MODMU_4034.
- Ethanol <=> Acetaldehyde. Ethanol + NADP+ <=> Acetaldehyde + NADPH + H+ (R00746, EC 1.1.1.2). Catalysed by alcohol dehydrogenase (NADP+): CAD (MODMU_0281), MODMU_2444, MODMU_5421.
- Acetaldehyde <=> Acetate. Acetaldehyde + NAD+ + H2O <=> Acetate + NADH + H+ (R00710, EC 1.2.1.3). Catalysed by aldehyde dehydrogenase (NAD+): MODMU_2923, ald (MODMU_4802).
- (R)-S-Lactoylglutathione => (R)-Lactate. (R)-S-Lactoylglutathione + H2O <=> Glutathione + (R)-Lactate (R01736, EC 3.1.2.6). Catalysed by hydroxyacylglutathione hydrolase: MODMU_3349.
- (R)-S-Lactoylglutathione <=> Methylglyoxal. (R)-S-Lactoylglutathione <=> Glutathione + Methylglyoxal (R02530, EC 4.4.1.5). Catalysed by lactoylglutathione lyase: MODMU_3888.

Compounds on the reference map, across all species
Pyruvate; Acetyl-CoA; Acetate; Oxaloacetate; Succinate; Formate; Thiamin diphosphate; Phosphoenolpyruvate; Malonyl-CoA; Acetaldehyde; Fumarate; (S)-Malate; (S)-Lactate; Acetyl phosphate; (R)-Lactate; Acetoacetyl-CoA; (S)-Lactaldehyde; Ethanol; Methylglyoxal; (R)-Lactaldehyde; (R)-2-Hydroxybutane-1,2,4-tricarboxylate; (R)-2-Ethylmalate; alpha-Isopropylmalate; Acetylenedicarboxylate; (R)-S-Lactoylglutathione; 2-Hydroxyethylenedicarboxylate; 2-(alpha-Hydroxyethyl)thiamine diphosphate; Acetyl adenylate; 2-Propylmalate; Enzyme N6-(lipoyl)lysine; Enzyme N6-(dihydrolipoyl)lysine; [Dihydrolipoyllysine-residue acetyltransferase] S-acetyldihydrolipoyllysine

Modules complete in this genome
- CAM (Crassulacean acid metabolism), dark (M00168)
- Pyruvate oxidation, pyruvate => acetyl-CoA (M00307)

Related pathways
- Glycolysis / Gluconeogenesis; Citrate cycle (TCA cycle); Fatty acid biosynthesis; Alanine, aspartate and glutamate metabolism; Glycine, serine and threonine metabolism; Valine, leucine and isoleucine biosynthesis; Lysine biosynthesis; Glyoxylate and dicarboxylate metabolism; Propanoate metabolism; Butanoate metabolism; Nicotinate and nicotinamide metabolism
